Sulfate assimilation in Heliocybe sulcata

Class: Sulfur metabolism. Proteins placed by automatic annotation (unreviewed entries).

Member: adenylyl-sulfate kinase (EC 2.7.1.25); sulfate adenylyltransferase (EC 2.7.7.4). Genes: MET3 (OE88DRAFT_1711106, A0A5C3N8J0)
  adenosine 5'-phosphosulfate + ATP = 3'-phosphoadenylyl sulfate + ADP + H(+) [RHEA:24152]
  sulfate + ATP + H(+) = adenosine 5'-phosphosulfate + diphosphate [RHEA:18133]
